Ectoine biosynthesis in Marinibacterium profundimaris

Class: Amine and polyamine biosynthesis. Proteins placed by automatic annotation (unreviewed entries).

Sub-pathway: L-ectoine from L-aspartate 4-semialdehyde
Step 1 of 3: diaminobutyrate--2-oxoglutarate transaminase (EC 2.6.1.76). Genes: ATO3_24935 (A0A225NBM6)
  L-2,4-diaminobutanoate + 2-oxoglutarate = L-aspartate 4-semialdehyde + L-glutamate [RHEA:11160]
Step 2 of 3: diaminobutyrate acetyltransferase (EC 2.3.1.178). Genes: ectA (ATO3_24940, A0A225NBI0)
  L-2,4-diaminobutanoate + acetyl-CoA = (2S)-4-acetamido-2-aminobutanoate + CoA + H(+) [RHEA:16901]
Step 3 of 3: ectoine synthase (EC 4.2.1.108). Genes: ectC (ATO3_24930, A0A225NBL9)
  (2S)-4-acetamido-2-aminobutanoate = L-ectoine + H2O [RHEA:17281]
